# RNA biosynthesis > RNA polymerase II-dependent transcription > transcription co-activation > SAGA complex > HAT histone acetyltransferase module > component GCN5/ADA4

Organism: Selaginella moellendorffii
Source: MapMan bin assignment (PLAZA 5.0)

Genes assigned to this bin (1):
- SMO367G0544

Identifier: 15.3.4.3.1.1
Parent bin: RNA biosynthesis > RNA polymerase II-dependent transcription > transcription co-activation > SAGA complex > HAT histone acetyltransferase module
